Methane metabolism - Cupriavidus necator N-1
KEGG pathway cnc00680
Organism: Cupriavidus necator N-1 (Prokaryotes > Bacteria > Betaproteobacteria > Cupriavidus)
Projected from a reference pathway through KEGG orthologs, so not all of it need apply to this organism.
Class: Metabolism > Energy metabolism

Serine biosynthesis, glycerate-3P => serine (module M00020, complete in this genome):
1. 3-Phospho-D-glycerate => 3-Phosphonooxypyruvate. 3-Phospho-D-glycerate + NAD+ <=> 3-Phosphonooxypyruvate + NADH + H+ (R01513, EC 1.1.1.95). Catalysed by D-3-phosphoglycerate dehydrogenase / 2-oxoglutarate reductase: serA (CNE_BB2p03360), serA1 (CNE_2c03910), serA2 (CNE_1c36650), serA2 (CNE_2c07860), serA4 (CNE_2c17620).
2. 3-Phosphonooxypyruvate => O-Phospho-L-serine. O-Phospho-L-serine + 2-Oxoglutarate <=> 3-Phosphonooxypyruvate + L-Glutamate (R04173, EC 2.6.1.52). Catalysed by phosphoserine aminotransferase: serC (CNE_1c08030).
3. O-Phospho-L-serine => L-Serine. O-Phospho-L-serine + H2O <=> L-Serine + Orthophosphate (R00582, EC 3.1.3.3). Catalysed by phosphoserine phosphatase: serB1 (CNE_1c14780).

Formaldehyde assimilation, serine pathway (module M00346, partly present):
1. Glycine => L-Serine. 5,10-Methylenetetrahydrofolate + Glycine + H2O <=> Tetrahydrofolate + L-Serine (R00945, EC 2.1.2.1). Catalysed by glycine hydroxymethyltransferase: glyA (CNE_1c27380).
2. L-Serine => Hydroxypyruvate. L-Serine + Glyoxylate <=> Hydroxypyruvate + Glycine (R00588, EC 2.6.1.45). Catalysed by alanine-glyoxylate transaminase / serine-glyoxylate transaminase / serine-pyruvate transaminase: sgaA (CNE_2c11310).
3. Hydroxypyruvate => D-Glycerate. D-Glycerate + NAD+ <=> Hydroxypyruvate + NADH + H+ (R01388, EC 1.1.1.29). Catalysed by glycerate dehydrogenase: hprA (CNE_BB1p10160), hprA (CNE_2c05540).
4. D-Glycerate => 2-Phospho-D-glycerate. D-Glycerate + ATP <=> 2-Phospho-D-glycerate + ADP (R08572, EC 2.7.1.165). Catalysed by glycerate 2-kinase: ttuD3 (CNE_1c35500), ttuD2 (CNE_1c20650), ttuD1 (CNE_1c05000).
5. 2-Phospho-D-glycerate <=> Phosphoenolpyruvate. 2-Phospho-D-glycerate <=> Phosphoenolpyruvate + H2O (R00658, EC 4.2.1.11). Catalysed by enolase 1/2/3: eno1 (CNE_1c11340), eno2 (CNE_1c20630).
6. Phosphoenolpyruvate => Oxaloacetate. Orthophosphate + Oxaloacetate <=> H2O + Phosphoenolpyruvate + CO2 (R00345, EC 4.1.1.31). Catalysed by phosphoenolpyruvate carboxylase: ppc (CNE_1c28710).
7. Oxaloacetate => (S)-Malate. (S)-Malate + NAD+ <=> Oxaloacetate + NADH + H+ (R00342, EC 1.1.1.37). Catalysed by malate dehydrogenase: mdh (CNE_1c25170).
8. (S)-Malate => L-Malyl-CoA. Reaction R01256. No gene is listed for this step.
9. L-Malyl-CoA => Glyoxylate. L-Malyl-CoA <=> Acetyl-CoA + Glyoxylate (R00473, EC 4.1.3.24). Catalysed by malyl-CoA/(S)-citramalyl-CoA lyase: mcl (CNE_BB1p10140).
10. Glyoxylate => Glycine. Reaction R00588 (sgaA), as in step 2 of module M00346.

Formaldehyde assimilation, xylulose monophosphate pathway (module M00344, partly present):
1. Formaldehyde => Glycerone. Reaction R01440. No gene is listed for this step.
2. Glycerone => Glycerone phosphate. Reaction R01011. No gene is listed for this step.
3. Glycerone phosphate <=> D-Fructose 1,6-bisphosphate. D-Fructose 1,6-bisphosphate <=> Glycerone phosphate + D-Glyceraldehyde 3-phosphate (R01068, EC 4.1.2.13). Catalysed by fructose-bisphosphate aldolase, class I: fbaB (CNE_2c03050); fructose-bisphosphate aldolase, class II: fbaB (CNE_1c05950), cbbA (CNE_2c13420).
4. D-Fructose 1,6-bisphosphate => D-Fructose 6-phosphate. D-Fructose 1,6-bisphosphate + H2O <=> D-Fructose 6-phosphate + Orthophosphate (R00762, EC 3.1.3.11). Catalysed by fructose-1,6-bisphosphatase I / sedoheptulose-1,7-bisphosphatase: cbbF (CNE_2c13480); fructose-1,6-bisphosphatase I: fbp (CNE_1c09420).

Further reactions:
  Acetate <=> Acetyl phosphate. ATP + Acetate <=> ADP + Acetyl phosphate (R00315, EC 2.7.2.1). Catalysed by acetate kinase: ackA (CNE_1c06570), ackA (CNE_BB1p10900).
  Acetyl phosphate <=> Acetyl-CoA. Acetyl-CoA + Orthophosphate <=> CoA + Acetyl phosphate (R00230, EC 2.3.1.8). Catalysed by phosphate acetyltransferase: pta (CNE_1c06580), pta (CNE_2c18270), pta (CNE_BB1p10910).
  Acetate <=> Acetyl-CoA. ATP + Acetate + CoA <=> AMP + Diphosphate + Acetyl-CoA (R00235, EC 6.2.1.1). Catalysed by acetyl-CoA synthetase: acsA1 (CNE_1c16240), CNE_1c11450, acsA3 (CNE_1c24100), acsA2 (CNE_1c17260), acsA (CNE_2c10630), acsA1 (CNE_BB1p02590), acsA2 (CNE_BB1p04480).
  (2R)-3-Sulfolactate => 3-Sulfopyruvate. (2R)-3-Sulfolactate + NAD+ <=> 3-Sulfopyruvate + NADH + H+ (R07136, EC 1.1.1.337, 1.1.1.37). Catalysed by malate dehydrogenase: mdh; L-2-hydroxycarboxylate dehydrogenase (NAD+): comC (CNE_BB1p05710).
  L-Serine => 5,10-Methylenetetrahydromethanopterin. L-Serine + 5,6,7,8-Tetrahydromethanopterin <=> 5,10-Methylenetetrahydromethanopterin + Glycine + H2O (R09099, EC 2.1.2.1). Catalysed by glycine hydroxymethyltransferase: glyA.
  2-Phospho-D-glycerate <=> 3-Phospho-D-glycerate (R01518, EC 5.4.2.11). Catalysed by 2,3-bisphosphoglycerate-dependent phosphoglycerate mutase: gpmA (CNE_1c03480); 2,3-bisphosphoglycerate-dependent phosphoglycerate mutase: pgaM (CNE_1c05150).
  Formate => CO2. Formate + NAD+ <=> H+ + CO2 + NADH (R00519, EC 1.17.1.9). Catalysed by formate dehydrogenase: fdh (CNE_2c09190); formate dehydrogenase major subunit: fdsA (CNE_1c06490), fdhA (CNE_1c28860), fdwA (CNE_2c16760); formate dehydrogenase iron-sulfur subunit: fdoH (CNE_2c14350), fdhB (CNE_1c28850), fdsB (CNE_1c06480); formate dehydrogenase subunit delta: fdsD (CNE_1c06510); formate dehydrogenase subunit gamma: fdsG (CNE_1c06470), fdhC (CNE_1c28830), fdoI (CNE_2c14360); formate dehydrogenase beta subunit: fdwB (CNE_2c16770).
  Pyruvate => Phosphoenolpyruvate. ATP + Pyruvate + H2O <=> AMP + Phosphoenolpyruvate + Orthophosphate (R00199, EC 2.7.9.2). Catalysed by pyruvate, water dikinase: ppsA (CNE_1c19760).
  S-(Hydroxymethyl)glutathione => S-Formylglutathione. S-(Hydroxymethyl)glutathione + NAD+ <=> S-Formylglutathione + NADH + H+ (R06983, EC 1.1.1.284). Catalysed by S-(hydroxymethyl)glutathione dehydrogenase / alcohol dehydrogenase: flhA (CNE_1c00190), flhA2 (CNE_2c11700), flhA (CNE_BB1p12270).
  S-Formylglutathione => Formate. S-Formylglutathione + H2O <=> Formate + Glutathione (R00527, EC 3.1.2.12). Catalysed by S-formylglutathione hydrolase: fghA (CNE_1c00130), fghA (CNE_2c11690), fghA (CNE_BB1p12260).

Modules complete in this genome:
  Serine biosynthesis, glycerate-3P => serine (M00020)
